Predicted complex ARMC5-DXO-TTC38
Organism: Homo sapiens
Complex Portal accession: CPX-17247

Components:
1. DXO (Decapping and exoribonuclease protein, UniProt O77932)
2. TTC38 (Tetratricopeptide repeat protein 38, UniProt Q5R3I4)
3. ARMC5 (Armadillo repeat-containing protein 5, UniProt Q96C12)

hu.MAP: huMAP3_12403.1
Evidence: machine learning method evidence used in automatic assertion (ECO:0008004)